1,6-anhydro-N-acetylmuramate degradation in Plasticicumulans acidivorans

Class: Amino-sugar metabolism. Proteins placed by automatic annotation (unreviewed entries).

Member: anhydro-N-acetylmuramic acid kinase (EC 2.7.1.170). Genes: anmK (C7443_1143, A0A317MQF1)
  1,6-anhydro-N-acetyl-beta-muramate + ATP + H2O = N-acetyl-D-muramate 6-phosphate + ADP + H(+) [RHEA:24952]
